# One carbon pool by folate - Clostridium neonatale
KEGG pathway cnn00670
Organism: Clostridium neonatale (Prokaryotes > Bacteria > Clostridia > Clostridium)
Genes are placed on KEGG's reference pathway by orthology. The organism may not use every step.
Class: Metabolism > Metabolism of cofactors and vitamins

[C1-unit interconversion, prokaryotes (module M00140, partly present)]
1) Tetrahydrofolate <=> 5,10-Methylenetetrahydrofolate. 5,10-Methylenetetrahydrofolate + Glycine + H2O <=> Tetrahydrofolate + L-Serine (R00945, EC 2.1.2.1). Catalysed by glycine hydroxymethyltransferase: glyA (CNEO_1956).
2) 5,10-Methylenetetrahydrofolate <=> 5,10-Methenyltetrahydrofolate. 5,10-Methylenetetrahydrofolate + NADP+ <=> 5,10-Methenyltetrahydrofolate + NADPH (R01220, EC 1.5.1.5). Catalysed by methylenetetrahydrofolate dehydrogenase (NADP+) / methenyltetrahydrofolate cyclohydrolase: folD (CNEO_2115).
3) 5,10-Methenyltetrahydrofolate <=> 10-Formyltetrahydrofolate. 5,10-Methenyltetrahydrofolate + H2O <=> 10-Formyltetrahydrofolate + H+ (R01655, EC 3.5.4.9). Catalysed by methylenetetrahydrofolate dehydrogenase (NADP+) / methenyltetrahydrofolate cyclohydrolase: folD; methenyltetrahydrofolate cyclohydrolase: CNEO_3550.
4) 10-Formyltetrahydrofolate <=> Tetrahydrofolate. Reaction R00943. No gene is listed for this step.

[Further reactions]
  L-Methionine => S-Adenosyl-L-methionine. Orthophosphate + Diphosphate + S-Adenosyl-L-methionine <=> ATP + L-Methionine + H2O (R00177, EC 2.5.1.6). Catalysed by S-adenosylmethionine synthetase: metK (CNEO_0585).
  5-Methyltetrahydrofolate <=> Tetrahydrofolate. 5-Methyltetrahydrofolate + L-Homocysteine <=> Tetrahydrofolate + L-Methionine (R00946, EC 2.1.1.13). Catalysed by 5-methyltetrahydrofolate--homocysteine methyltransferase: CNEO_1845; methionine synthase / methylenetetrahydrofolate reductase (NADH): CNEO_2392.
  5,10-Methylenetetrahydrofolate <=> Dihydrofolate. dUMP + 5,10-Methylenetetrahydrofolate <=> Dihydrofolate + dTMP (R02101, EC 2.1.1.45). Catalysed by thymidylate synthase: thyA (CNEO_4558).
  Dihydrofolate <=> Tetrahydrofolate. Tetrahydrofolate + NAD+ <=> Dihydrofolate + NADH + H+ (R00936, EC 1.5.1.3). Catalysed by dihydrofolate reductase: CNEO_4559.
  Dihydrofolate <=> Tetrahydrofolate. Tetrahydrofolate + NADP+ <=> Dihydrofolate + NADPH + H+ (R00939, EC 1.5.1.3). Catalysed by dihydrofolate reductase: CNEO_4559.
  5,10-Methylenetetrahydrofolate => 5-Methyltetrahydrofolate. 5-Methyltetrahydrofolate + NAD+ <=> 5,10-Methylenetetrahydrofolate + NADH + H+ (R07168, EC 1.5.1.54). Catalysed by methionine synthase / methylenetetrahydrofolate reductase (NADH): CNEO_2392.
  Folinic acid => 5,10-Methenyltetrahydrofolate. ATP + Folinic acid + H+ <=> ADP + Orthophosphate + 5,10-Methenyltetrahydrofolate (R02301, EC 6.3.3.2). Catalysed by 5-formyltetrahydrofolate cyclo-ligase: CNEO_0378.
  5,10-Methenyltetrahydrofolate => Tetrahydrofolate. 5'-Phosphoribosylglycinamide + 5,10-Methenyltetrahydrofolate + H2O <=> 5'-Phosphoribosyl-N-formylglycinamide + Tetrahydrofolate (R04326, EC 2.1.2.2). Catalysed by phosphoribosylglycinamide formyltransferase 1: purN (CNEO_3470).
  10-Formyltetrahydrofolate <=> Tetrahydrofolate. 10-Formyltetrahydrofolate + 5'-Phosphoribosylglycinamide <=> Tetrahydrofolate + 5'-Phosphoribosyl-N-formylglycinamide (R04325, EC 2.1.2.2). Catalysed by phosphoribosylglycinamide formyltransferase 1: purN.
  10-Formyltetrahydrofolate <=> Tetrahydrofolate. 10-Formyltetrahydrofolate + 1-(5'-Phosphoribosyl)-5-amino-4-imidazolecarboxamide <=> Tetrahydrofolate + 1-(5'-Phosphoribosyl)-5-formamido-4-imidazolecarboxamide (R04560, EC 2.1.2.3). Catalysed by phosphoribosylaminoimidazolecarboxamide formyltransferase / IMP cyclohydrolase: purH (CNEO_3469).
  Folate => Tetrahydrofolate. Tetrahydrofolate + 2 NAD+ <=> Folate + 2 NADH + 2 H+ (R00937, EC 1.5.1.3). Catalysed by dihydrofolate reductase: CNEO_4559.
  Folate => Tetrahydrofolate. Tetrahydrofolate + 2 NADP+ <=> Folate + 2 NADPH + 2 H+ (R00940, EC 1.5.1.3). Catalysed by dihydrofolate reductase: CNEO_4559.
  Folate <=> Dihydrofolate. Dihydrofolate + NAD+ <=> Folate + NADH + H+ (R02235, EC 1.5.1.3). Catalysed by dihydrofolate reductase: CNEO_4559.
  Folate <=> Dihydrofolate. Dihydrofolate + NADP+ <=> Folate + NADPH + H+ (R02236, EC 1.5.1.3). Catalysed by dihydrofolate reductase: CNEO_4559.
